# RNA biosynthesis > transcriptional regulation > transcription factor (CAMTA)

Organism: Pisum sativum
Source: MapMan bin assignment (PLAZA 5.0)

Genes assigned to this bin (14):
Psat4g022400, Psat4g022280, Psat5g097480, Psat4g022360, Psat4g022480, Psat1g216560, Psat6g071040, Psat4g022560, Psat4g022320, Psat7g054520, Psat7g077360, Psat4g022520, Psat7g099320, Psat1g160720

Identifier: 15.5.26
Parent bin: RNA biosynthesis > transcriptional regulation
